# Staphylococcus pseudoxylosus Ga1-4

Carbohydrate-active enzymes of this genome, by CAZy family (locus or protein name [GenBank protein]).
Taxonomy ID: 2282419
Lineage: cellular organisms; Bacteria; Bacillati; Bacillota; Bacilli; Caryophanales; Staphylococcaceae; Staphylococcus
Glycoside Hydrolases (GH) in 18 proteins; GlycosylTransferases (GT) in 22 proteins; Carbohydrate Esterases (CE) in 2 proteins; Carbohydrate-Binding Modules (CBM) in 5 proteins

GH1
  WKW43_04110 [XVL01716.1]
  WKW43_06515 (AscB) [XVL02163.1]
GH2
  WKW43_06400 [XVL02142.1]
GH3
  WKW43_04540 [XVL01795.1]
GH4
  WKW43_07630 [XVK99828.1]
GH13
  WKW43_08360 (TreC) [XVK99964.1]
GH25
  WKW43_07675 [XVK99835.1]
GH32
  WKW43_02310 [XVL01402.1]
GH73
  WKW43_11810 [XVL00585.1]
  WKW43_03530 [XVL01618.1]
  WKW43_01225 [XVL02276.1]
GH120
  WKW43_06810 [XVL02215.1]
GH170
  WKW43_03570 [XVL01625.1]
GHnc
  WKW43_02575 [XVL01448.1]
  WKW43_06205 [XVL02107.1]
  WKW43_06200 [XVL02106.1]
  WKW43_11665 [XVL00559.1]
  WKW43_04185 [XVL01730.1]
GT1
  WKW43_06850 [XVL02221.1]
GT2
  WKW43_06560 [XVL02171.1]
  WKW43_09685 [XVL00190.1]
  WKW43_07115 (fragment) [XVL02268.1]
  WKW43_10010 [XVL00251.1]
  WKW43_04840 [XVL01849.1]
  WKW43_05620 [XVL01994.1]
  WKW43_07105 [XVL02266.1]
  WKW43_12325 [XVL00679.1]
GT4
  WKW43_03860 [XVL01675.1]
  WKW43_13935 (BshA) [XVL00968.1]
GT26
  WKW43_09665 (TarA) [XVL00186.1]
GT28
  WKW43_13760 [XVL00937.1]
  WKW43_11335 [XVL00500.1]
GT51
  WKW43_13895 [XVL00961.1]
  WKW43_01875 (SgtB) [XVL01324.1]
  WKW43_01025 [XVL01200.1]
GT119
  WKW43_12125 [XVL00645.1]
  WKW43_07345 [XVK99783.1]
  WKW43_01580 [XVL01297.1]
  WKW43_02520 [XVL01438.1]
GTnc
  WKW43_08875 [XVL00042.1]
CE9
  WKW43_09995 (NagA) [XVL00248.1]
CEnc
  WKW43_08930 [XVL00052.1]
CBM50
  WKW43_14035 (EbpS) [XVL00986.1]
CBM50+CBM50
  WKW43_10260 [XVL00298.1]
  WKW43_09790 [XVL00210.1]
CBM50+CBM50+CBM50
  WKW43_07725 [XVK99844.1]
  WKW43_08305 [XVK99954.1]